Organism: Ferrimonas lipolytica. Proteins placed by automatic annotation (unreviewed entries).

Sub-pathway: 1,4-dihydroxy-2-naphthoate from chorismate
Step 1 of 7: isochorismate synthase (EC 5.4.4.2). Genes: menF (HER31_15490, A0A6H1UGG9)
  chorismate = isochorismate [RHEA:18985]
Step 2 of 7: 2-succinyl-5-enolpyruvyl-6-hydroxy-3-cyclohexene-1-carboxylic-acid synthase (EC 2.2.1.9). Genes: menD (HER31_15495, A0A6H1UK48)
  isochorismate + 2-oxoglutarate + H(+) = 5-enolpyruvoyl-6-hydroxy-2-succinyl-cyclohex-3-ene-1-carboxylate + CO2 [RHEA:25593]
Step 3 of 7: 2-succinyl-6-hydroxy-2,4-cyclohexadiene-1-carboxylate synthase (EC 4.2.99.20). Genes: menH (HER31_15500, A0A6H1UIN7)
  5-enolpyruvoyl-6-hydroxy-2-succinyl-cyclohex-3-ene-1-carboxylate = (1R,6R)-6-hydroxy-2-succinyl-cyclohexa-2,4-diene-1-carboxylate + pyruvate [RHEA:25597]
Step 4 of 7: o-succinylbenzoate synthase (EC 4.2.1.113). Genes: menC (HER31_15510, A0A6H1UGE9)
  (1R,6R)-6-hydroxy-2-succinyl-cyclohexa-2,4-diene-1-carboxylate = 2-succinylbenzoate + H2O [RHEA:10196]
Step 6 of 7: 1,4-dihydroxy-2-naphthoyl-CoA synthase (EC 4.1.3.36). Genes: menB (HER31_00345, A0A6H1U8W8)
  2-succinylbenzoyl-CoA + H(+) = 1,4-dihydroxy-2-naphthoyl-CoA + H2O [RHEA:26562]

Pathway: 1,4-dihydroxy-2-naphthoate biosynthesis (quinol/quinone metabolism) in Ferrimonas lipolytica.
